Target: Haghl
Organism: Rattus norvegicus (translated from human by orthology)
Evidence: text mining, prediction, high-throughput screens or automatic expansion of pathway diagrams; not curated as such by hand
Identifier: D4A2F7

Text-mined or predicted regulation:
1. Transcription factors without a cited paper, each regulates transcription of Haghl: Esr2, Foxp2, Rara [ReMap, DoRothEA confidence D]; Mitf, Tfap2c, Zfp263 [PAZAR, DoRothEA confidence D]